# C5-Branched dibasic acid metabolism - Orbus mooreae
KEGG pathway omo00660
Organism: Orbus mooreae (Prokaryotes > Bacteria > other Gammaproteobacteria > Orbus)
The steps and any description are KEGG's general ones. This genome's genes are matched to them by orthology.
Class: Metabolism > Carbohydrate metabolism

Isoleucine biosynthesis, pyruvate => 2-oxobutanoate (module M00535, partly present):
1. Pyruvate => (R)-2-Methylmalate. Reaction R07399. No gene is listed for this step.
2. (R)-2-Methylmalate <=> 2-Methylmaleate. (R)-2-Methylmalate <=> 2-Methylmaleate + H2O (R03896, EC 4.2.1.35). Catalysed by 3-isopropylmalate/(R)-2-methylmalate dehydratase large subunit: leuC (RHO11_12730); 3-isopropylmalate/(R)-2-methylmalate dehydratase small subunit: leuD (RHO11_12735).
3. 2-Methylmaleate <=> D-erythro-3-Methylmalate. 2-Methylmaleate + H2O <=> D-erythro-3-Methylmalate (R03898, EC 4.2.1.35). Catalysed by 3-isopropylmalate/(R)-2-methylmalate dehydratase large subunit: leuC; 3-isopropylmalate/(R)-2-methylmalate dehydratase small subunit: leuD.
4. D-erythro-3-Methylmalate <=> 2-Oxobutanoate. 2-Oxobutanoate + CO2 + NADH + H+ <=> D-erythro-3-Methylmalate + NAD+ (R00994, EC 1.1.1.85). Catalysed by 3-isopropylmalate dehydrogenase: leuB (RHO11_12725).

Further reactions:
Pyruvate => (S)-2-Acetolactate. (S)-2-Acetolactate + CO2 <=> 2 Pyruvate (R00226, EC 2.2.1.6). Catalysed by acetolactate synthase I/II/III large subunit: ilvI (RHO11_05025), ilvB (RHO11_06175), ilvG (RHO11_11890); acetolactate synthase I/III small subunit: ilvN (RHO11_05020), ilvN (RHO11_06180); acetolactate synthase II small subunit: ilvM (RHO11_11895).
Itaconate <=> Itaconyl-CoA. ATP + Itaconate + CoA <=> ADP + Orthophosphate + Itaconyl-CoA (R02404, EC 6.2.1.5). Catalysed by succinyl-CoA synthetase alpha subunit: sucD (RHO11_12870); succinyl-CoA synthetase beta subunit: sucC (RHO11_12865).
